# RNA processing > RNA modification > dihydrouridylation

Organism: Elaeis guineensis
Source: MapMan bin assignment (PLAZA 5.0)

RNA processing > RNA modification > dihydrouridylation > tRNA dihydrouridine synthase (5):
p5.00_sc00083_p0018 p5.00_sc00322_p0003 p5.00_sc00322_p0004 p5.00_sc00567_p0010 p5.00_sc08633_p0001

Identifier: 16.5.4
Parent bin: RNA processing > RNA modification
Child terms with annotated genes: RNA processing > RNA modification > dihydrouridylation > tRNA dihydrouridine synthase (5)
